Purine salvage in Thioflavicoccus mobilis 8321

Genome GCF_000327045.1 (Gammaproteobacteria); 3 of 5 orthologous groups present.

- XapA, Purine nucleoside phosphorylase (COG0005; EC 2.4.2.1): THIMO_RS09085 (WP_015280806.1, 247 aa)
- HptA, Hypoxanthine-guanine phosphoribosyltransferase (COG0634; EC 2.4.2.8): THIMO_RS09925 (WP_015280966.1, 185 aa)
- Hpt1, Hypoxanthine phosphoribosyltransferase (COG2236; EC  2.4.2.8;EC 2.4.2.22): THIMO_RS19730 (WP_015279847.1, 264 aa)
Not found in this genome: DeoD (COG0813), Apt (COG0503)
